Organism: Glycine max
Source: PlantRegMap (part 1 of 3)
Method: promoter scan with the factor's binding motif, no further support

Genes with the motif in their promoter (3757):
Glyma.11G084800, Glyma.01G133600, Glyma.08G165600, Glyma.09G049000, Glyma.04G213100, Glyma.10G027100, Glyma.19G040800, Glyma.08G077000, Glyma.07G179000, Glyma.17G170900, Glyma.03G261600, Glyma.20G177100, Glyma.10G228900, Glyma.05G189200, Glyma.20G060400, Glyma.12G219500, Glyma.14G115900, Glyma.04G183600, Glyma.09G105200, Glyma.19G091900, Glyma.07G075600, Glyma.13G302200, Glyma.02G171900, Glyma.10G264200, Glyma.14G138100,
Glyma.05G244500, Glyma.14G029600, Glyma.13G212400, Glyma.18G180300, Glyma.09G072500, Glyma.16G222300, Glyma.15G020800, Glyma.08G126400, Glyma.07G210800, Glyma.11G228700, Glyma.16G018000, Glyma.06G087400, Glyma.11G190200, Glyma.17G209500, Glyma.17G135200, Glyma.08G339300, Glyma.04G135700, Glyma.12G093600, Glyma.03G260700, Glyma.10G120100, Glyma.06G172100, Glyma.09G041500, Glyma.04G098300, Glyma.08G083500, Glyma.18G251900,
Glyma.01G121600, Glyma.10G043600, Glyma.16G050500, Glyma.01G103900, Glyma.11G123000, Glyma.08G223700, Glyma.10G247400, Glyma.08G271800, Glyma.20G083300, Glyma.02G138300, Glyma.01G219600, Glyma.08G111400, Glyma.13G025500, Glyma.14G133900, Glyma.14G190500, Glyma.15G071000, Glyma.U022500, Glyma.19G247300, Glyma.06G227400, Glyma.05G037000, Glyma.08G205200, Glyma.09G245200, Glyma.07G219100, Glyma.03G042700, Glyma.16G194900,
Glyma.07G236200, Glyma.06G323200, Glyma.15G173600, Glyma.20G234100, Glyma.06G245300, Glyma.04G236400, Glyma.03G118800, Glyma.18G090200, Glyma.12G107100, Glyma.19G159100, Glyma.10G054100, Glyma.09G061800, Glyma.01G027300, Glyma.15G150000, Glyma.09G275000, Glyma.19G052600, Glyma.02G165300, Glyma.18G131900, Glyma.14G147800, Glyma.05G041000, Glyma.20G218600, Glyma.11G126400, Glyma.01G173700, Glyma.15G219300, Glyma.17G037200,
Glyma.08G226200, Glyma.04G200500, Glyma.14G014900, Glyma.14G152700, Glyma.02G230000, Glyma.07G213600, Glyma.19G108300, Glyma.08G297600, Glyma.14G060900, Glyma.10G122700, Glyma.13G372400, Glyma.08G211300, Glyma.18G115900, Glyma.06G034200, Glyma.07G143300, Glyma.15G186700, Glyma.08G088800, Glyma.10G142400, Glyma.20G104400, Glyma.18G153800, Glyma.02G194100, Glyma.20G227500, Glyma.13G101500, Glyma.18G055200, Glyma.06G087900,
Glyma.10G088500, Glyma.10G277300, Glyma.14G157800, Glyma.06G228200, Glyma.12G044900, Glyma.07G018300, Glyma.10G177600, Glyma.09G197500, Glyma.20G009900, Glyma.13G273400, Glyma.19G230200, Glyma.13G123600, Glyma.19G238900, Glyma.10G269900, Glyma.15G238300, Glyma.U030400, Glyma.13G331500, Glyma.10G230300, Glyma.08G124700, Glyma.01G155100, Glyma.19G260300, Glyma.14G120900, Glyma.20G065600, Glyma.02G053300, Glyma.09G258800,
Glyma.15G231600, Glyma.09G153000, Glyma.10G191300, Glyma.19G099300, Glyma.16G063300, Glyma.03G237100, Glyma.05G221200, Glyma.03G176300, Glyma.20G152600, Glyma.01G027700, Glyma.19G197900, Glyma.13G334500, Glyma.03G201200, Glyma.04G207100, Glyma.08G281000, Glyma.07G146200, Glyma.17G200900, Glyma.05G055000, Glyma.11G007600, Glyma.14G125600, Glyma.14G188200, Glyma.12G048300, Glyma.12G075500, Glyma.01G093500, Glyma.07G241700,
Glyma.04G014100, Glyma.06G044200, Glyma.01G220500, Glyma.19G145300, Glyma.17G065100, Glyma.03G170700, Glyma.16G107000, Glyma.15G155300, Glyma.18G268100, Glyma.04G097600, Glyma.09G182100, Glyma.02G041800, Glyma.08G022600, Glyma.02G243200, Glyma.14G196400, Glyma.02G048300, Glyma.16G141900, Glyma.10G141200, Glyma.13G086600, Glyma.04G154400, Glyma.07G235100, Glyma.03G174400, Glyma.17G239600, Glyma.02G116700, Glyma.15G030000,
Glyma.05G159300, Glyma.08G321800, Glyma.15G237600, Glyma.07G247900, Glyma.14G159000, Glyma.18G265200, Glyma.07G247800, Glyma.09G263600, Glyma.06G019500, Glyma.13G226300, Glyma.20G089400, Glyma.14G159800, Glyma.07G272600, Glyma.07G246300, Glyma.06G161700, Glyma.13G185800, Glyma.17G245600, Glyma.11G044500, Glyma.01G004300, Glyma.02G067000, Glyma.13G057100, Glyma.20G080300, Glyma.04G027600, Glyma.15G000300, Glyma.10G297600,
Glyma.11G148400, Glyma.11G192500, Glyma.17G006000, Glyma.08G342700, Glyma.03G093200, Glyma.06G301600, Glyma.17G230700, Glyma.11G181600, Glyma.10G261500, Glyma.13G204300, Glyma.08G353400, Glyma.13G040300, Glyma.04G076600, Glyma.17G256100, Glyma.12G104700, Glyma.U019500, Glyma.08G206400, Glyma.12G156300, Glyma.20G074600, Glyma.13G290900, Glyma.20G154500, Glyma.08G319500, Glyma.09G196200, Glyma.09G252900, Glyma.01G019300,
Glyma.10G204000, Glyma.17G066400, Glyma.04G055000, Glyma.11G153000, Glyma.01G079300, Glyma.02G022100, Glyma.07G155300, Glyma.06G015300, Glyma.05G166000, Glyma.07G043900, Glyma.06G294100, Glyma.15G238200, Glyma.08G013500, Glyma.08G343800, Glyma.16G112700, Glyma.05G049700, Glyma.08G363300, Glyma.18G197800, Glyma.08G222600, Glyma.15G047500, Glyma.19G211300, Glyma.12G034400, Glyma.14G083100, Glyma.01G085500, Glyma.18G040500,
Glyma.14G022200, Glyma.05G024000, Glyma.17G175500, Glyma.15G194500, Glyma.15G104700, Glyma.18G156900, Glyma.08G067100, Glyma.03G158200, Glyma.06G168900, Glyma.03G011800, Glyma.12G225500, Glyma.14G193600, Glyma.10G237200, Glyma.06G157800, Glyma.08G123200, Glyma.13G034300, Glyma.05G028600, Glyma.03G075500, Glyma.17G162200, Glyma.08G334700, Glyma.15G139900, Glyma.10G209800, Glyma.03G068000, Glyma.01G092000, Glyma.11G131200,
Glyma.19G038200, Glyma.16G208200, Glyma.06G191200, Glyma.12G107300, Glyma.04G005000, Glyma.16G011600, Glyma.12G099800, Glyma.05G119100, Glyma.12G011000, Glyma.08G156900, Glyma.19G202400, Glyma.06G132900, Glyma.13G135200, Glyma.06G016100, Glyma.06G057200, Glyma.06G297300, Glyma.16G217900, Glyma.11G123200, Glyma.15G111700, Glyma.10G260800, Glyma.11G251700, Glyma.11G011100, Glyma.10G201000, Glyma.05G094200, Glyma.05G227300,
Glyma.01G224200, Glyma.13G344600, Glyma.02G254600, Glyma.03G191300, Glyma.01G213500, Glyma.03G197300, Glyma.07G105500, Glyma.13G006300, Glyma.18G093100, Glyma.06G299300, Glyma.05G113100, Glyma.10G125000, Glyma.03G054200, Glyma.08G068500, Glyma.12G014500, Glyma.08G210100, Glyma.06G120000, Glyma.16G015000, Glyma.08G234800, Glyma.12G204600, Glyma.01G222500, Glyma.15G268600, Glyma.08G360900, Glyma.04G128400, Glyma.15G002600,
Glyma.17G099800, Glyma.08G291400, Glyma.01G181700, Glyma.15G267100, Glyma.14G176600, Glyma.13G304200, Glyma.07G185800, Glyma.06G212900, Glyma.07G253400, Glyma.06G206400, Glyma.09G254500, Glyma.04G028400, Glyma.05G111500, Glyma.17G073200, Glyma.14G118300, Glyma.11G013200, Glyma.08G199200, Glyma.13G095500, Glyma.16G133600, Glyma.13G333900, Glyma.03G201400, Glyma.15G072200, Glyma.19G096800, Glyma.07G036800, Glyma.04G146900,
Glyma.19G164200, Glyma.04G131700, Glyma.01G008000, Glyma.01G224100, Glyma.05G240300, Glyma.06G126100, Glyma.13G169100, Glyma.19G178500, Glyma.11G112800, Glyma.03G233200, Glyma.09G264400, Glyma.09G077800, Glyma.18G157800, Glyma.03G206400, Glyma.16G159100, Glyma.09G234800, Glyma.11G215000, Glyma.09G012600, Glyma.05G030200, Glyma.11G252300, Glyma.08G183800, Glyma.01G133800, Glyma.12G152500, Glyma.04G116400, Glyma.17G058600,
Glyma.14G170500, Glyma.08G092700, Glyma.10G119200, Glyma.14G205800, Glyma.07G011000, Glyma.19G048800, Glyma.06G057500, Glyma.17G212900, Glyma.17G020100, Glyma.08G276700, Glyma.07G260200, Glyma.17G215100, Glyma.01G081400, Glyma.10G234700, Glyma.09G241000, Glyma.10G202400, Glyma.18G194000, Glyma.15G171200, Glyma.06G039600, Glyma.09G169000, Glyma.07G167900, Glyma.01G020500, Glyma.02G155600, Glyma.01G032600, Glyma.U043500,
Glyma.01G069900, Glyma.05G168200, Glyma.09G083400, Glyma.18G298300, Glyma.06G043900, Glyma.02G062700, Glyma.06G091000, Glyma.08G274800, Glyma.08G269300, Glyma.06G057100, Glyma.15G126700, Glyma.20G222400, Glyma.20G128600, Glyma.11G124500, Glyma.06G204700, Glyma.05G203500, Glyma.09G259000, Glyma.20G139600, Glyma.18G283400, Glyma.09G255500, Glyma.07G235400, Glyma.04G107300, Glyma.05G034900, Glyma.03G178800, Glyma.01G195700,
Glyma.02G310500, Glyma.20G097600, Glyma.06G181300, Glyma.16G130600, Glyma.07G211200, Glyma.17G113400, Glyma.06G101100, Glyma.13G155800, Glyma.08G247400, Glyma.18G244600, Glyma.11G002100, Glyma.17G196400, Glyma.20G096200, Glyma.14G068300, Glyma.05G208400, Glyma.07G268200, Glyma.10G254700, Glyma.04G136500, Glyma.10G285000, Glyma.09G061700, Glyma.15G038900, Glyma.11G062200, Glyma.08G225200, Glyma.10G012600, Glyma.09G059000,
Glyma.12G062100, Glyma.17G065300, Glyma.15G068000, Glyma.01G044800, Glyma.17G224700, Glyma.20G233000, Glyma.13G124800, Glyma.14G015600, Glyma.04G239400, Glyma.15G211600, Glyma.08G318500, Glyma.05G046600, Glyma.15G247100, Glyma.13G006100, Glyma.U014100, Glyma.19G021200, Glyma.09G229900, Glyma.12G022300, Glyma.05G102300, Glyma.06G267700, Glyma.06G146000, Glyma.06G147200, Glyma.02G087900, Glyma.10G065000, Glyma.18G018800,
Glyma.12G153000, Glyma.11G018100, Glyma.04G142000, Glyma.03G256100, Glyma.11G122400, Glyma.02G076200, Glyma.03G070400, Glyma.12G051900, Glyma.04G069000, Glyma.09G022100, Glyma.10G206700, Glyma.07G188800, Glyma.11G032800, Glyma.04G198500, Glyma.03G230900, Glyma.18G064600, Glyma.04G149300, Glyma.17G165200, Glyma.03G168100, Glyma.01G219700, Glyma.19G160000, Glyma.04G094200, Glyma.18G255100, Glyma.U013400, Glyma.13G038000,
Glyma.15G109700, Glyma.09G210800, Glyma.06G140100, Glyma.06G149200, Glyma.18G113900, Glyma.05G238400, Glyma.13G060300, Glyma.01G027600, Glyma.02G158300, Glyma.19G072400, Glyma.08G255400, Glyma.12G135000, Glyma.15G045400, Glyma.13G253400, Glyma.20G152100, Glyma.03G215700, Glyma.11G009900, Glyma.07G138500, Glyma.08G307700, Glyma.07G157900, Glyma.19G159500, Glyma.15G241500, Glyma.13G124000, Glyma.10G018700, Glyma.20G127700,
Glyma.17G149600, Glyma.15G133400, Glyma.03G026900, Glyma.03G004700, Glyma.07G191200, Glyma.17G091200, Glyma.06G181500, Glyma.13G254000, Glyma.18G029600, Glyma.10G125100, Glyma.12G123900, Glyma.05G009300, Glyma.08G044700, Glyma.15G009500, Glyma.18G076100, Glyma.15G089800, Glyma.15G245600, Glyma.01G052900, Glyma.03G259900, Glyma.05G106300, Glyma.10G065500, Glyma.14G017100, Glyma.08G053600, Glyma.05G123200, Glyma.17G185100,
Glyma.17G022600, Glyma.03G165600, Glyma.13G216700, Glyma.04G163500, Glyma.05G060900, Glyma.12G097200, Glyma.13G293700, Glyma.07G218300, Glyma.11G010900, Glyma.11G105900, Glyma.18G177000, Glyma.09G188600, Glyma.02G234900, Glyma.06G258500, Glyma.16G163900, Glyma.20G233800, Glyma.08G043500, Glyma.20G070300, Glyma.16G110800, Glyma.16G006200, Glyma.17G239900, Glyma.17G061900, Glyma.02G131000, Glyma.20G117300, Glyma.13G371700,
Glyma.10G066100, Glyma.01G178600, Glyma.03G020500, Glyma.06G292700, Glyma.15G057800, Glyma.14G084600, Glyma.18G129500, Glyma.04G155000, Glyma.20G103800, Glyma.20G159100, Glyma.18G278200, Glyma.18G272900, Glyma.13G134600, Glyma.16G087900, Glyma.16G014400, Glyma.05G084900, Glyma.02G142400, Glyma.16G103700, Glyma.10G032500, Glyma.18G052700, Glyma.19G188000, Glyma.14G116000, Glyma.19G076400, Glyma.10G133300, Glyma.08G162600,
Glyma.17G112800, Glyma.13G076300, Glyma.15G117200, Glyma.20G130500, Glyma.11G215600, Glyma.01G243300, Glyma.16G126800, Glyma.11G102900, Glyma.03G098700, Glyma.03G014700, Glyma.02G035600, Glyma.08G228100, Glyma.04G048700, Glyma.08G058500, Glyma.14G105600, Glyma.08G025500, Glyma.20G126900, Glyma.01G123000, Glyma.09G172600, Glyma.08G230900, Glyma.11G100000, Glyma.08G146000, Glyma.02G062300, Glyma.05G035600, Glyma.14G032300,
Glyma.10G216200, Glyma.19G049300, Glyma.08G267700, Glyma.10G294600, Glyma.04G144300, Glyma.12G129800, Glyma.03G177100, Glyma.06G299700, Glyma.05G121000, Glyma.20G222900, Glyma.02G147800, Glyma.09G053800, Glyma.06G017400, Glyma.08G020000, Glyma.09G228200, Glyma.03G045800, Glyma.05G039700, Glyma.19G131800, Glyma.18G249600, Glyma.19G065200, Glyma.08G229100, Glyma.16G144600, Glyma.19G078400, Glyma.08G362900, Glyma.10G070200,
Glyma.17G074000, Glyma.04G133100, Glyma.03G206600, Glyma.06G196400, Glyma.19G020400, Glyma.02G015200, Glyma.09G034600, Glyma.13G363600, Glyma.20G222500, Glyma.11G232900, Glyma.10G268700, Glyma.11G237800, Glyma.19G075800, Glyma.10G163500, Glyma.20G035900, Glyma.03G214900, Glyma.01G225900, Glyma.11G079700, Glyma.13G083800, Glyma.04G116700, Glyma.08G256700, Glyma.19G245800, Glyma.06G260200, Glyma.18G243300, Glyma.U012100,
Glyma.04G141800, Glyma.19G070500, Glyma.08G218800, Glyma.03G255800, Glyma.04G191200, Glyma.11G098900, Glyma.18G121800, Glyma.16G125300, Glyma.19G175000, Glyma.04G193200, Glyma.16G219900, Glyma.07G072500, Glyma.14G122900, Glyma.12G029500, Glyma.07G019000, Glyma.13G220200, Glyma.08G113200, Glyma.14G084900, Glyma.11G193500, Glyma.09G066400, Glyma.14G144200, Glyma.02G173900, Glyma.08G345500, Glyma.13G372800, Glyma.19G238700,
Glyma.04G082200, Glyma.13G207500, Glyma.08G216500, Glyma.11G154200, Glyma.11G065200, Glyma.02G018900, Glyma.15G229900, Glyma.16G218700, Glyma.04G157400, Glyma.18G286400, Glyma.14G092800, Glyma.08G087200, Glyma.15G082800, Glyma.15G223500, Glyma.13G078400, Glyma.05G142900, Glyma.16G114300, Glyma.08G054300, Glyma.11G047000, Glyma.10G239000, Glyma.19G072600, Glyma.16G211400, Glyma.12G061900, Glyma.11G189300, Glyma.06G302400,
Glyma.07G237000, Glyma.18G157300, Glyma.19G247200, Glyma.07G269600, Glyma.14G079700, Glyma.U037000, Glyma.08G262200, Glyma.06G128700, Glyma.09G129600, Glyma.16G002500, Glyma.08G285500, Glyma.05G226400, Glyma.06G053300, Glyma.08G194200, Glyma.02G032700, Glyma.03G117900, Glyma.10G132400, Glyma.09G226900, Glyma.09G105300, Glyma.14G104500, Glyma.10G245400, Glyma.01G189900, Glyma.13G147500, Glyma.20G083100, Glyma.11G021700,
Glyma.18G060400, Glyma.13G070500, Glyma.10G247500, Glyma.02G016300, Glyma.01G245500, Glyma.09G153400, Glyma.13G030100, Glyma.18G239800, Glyma.15G210200, Glyma.17G082000, Glyma.04G216700, Glyma.11G230300, Glyma.02G244400, Glyma.01G185700, Glyma.05G065000, Glyma.04G167200, Glyma.04G079300, Glyma.04G122700, Glyma.01G132600, Glyma.07G226200, Glyma.20G166100, Glyma.06G160800, Glyma.09G173200, Glyma.15G023600, Glyma.02G066500,
Glyma.08G186200, Glyma.03G001100, Glyma.09G065300, Glyma.04G247900, Glyma.08G271300, Glyma.01G205000, Glyma.16G167600, Glyma.16G132700, Glyma.07G254900, Glyma.12G037700, Glyma.14G034200, Glyma.09G238400, Glyma.01G191500, Glyma.02G032800, Glyma.12G168300, Glyma.16G162200, Glyma.14G047200, Glyma.15G052200, Glyma.04G156100, Glyma.08G031400, Glyma.18G221400, Glyma.13G040900, Glyma.06G170600, Glyma.04G057700, Glyma.13G171200,
Glyma.07G238100, Glyma.02G231400, Glyma.10G078000, Glyma.05G045700, Glyma.17G188500, Glyma.02G102200, Glyma.16G199100, Glyma.20G245400, Glyma.06G306800, Glyma.16G195000, Glyma.04G225600, Glyma.15G232900, Glyma.02G195100, Glyma.16G094600, Glyma.09G222800, Glyma.06G255300, Glyma.16G042700, Glyma.05G212900, Glyma.08G293100, Glyma.11G141400, Glyma.06G212600, Glyma.18G057200, Glyma.14G096700, Glyma.17G226800, Glyma.10G233800,
Glyma.19G102600, Glyma.02G291400, Glyma.10G055500, Glyma.13G154400, Glyma.10G031200, Glyma.12G147200, Glyma.01G018400, Glyma.08G047400, Glyma.08G294500, Glyma.01G083600, Glyma.19G260900, Glyma.13G240000, Glyma.11G148300, Glyma.15G142600, Glyma.01G000500, Glyma.20G148800, Glyma.17G087400, Glyma.05G113300, Glyma.20G163900, Glyma.20G033000, Glyma.08G212200, Glyma.05G077900, Glyma.10G148800, Glyma.13G117200, Glyma.02G250300,
Glyma.19G090000, Glyma.17G250700, Glyma.06G060300, Glyma.13G256000, Glyma.13G035800, Glyma.06G087100, Glyma.05G059100, Glyma.16G156900, Glyma.10G260700, Glyma.13G347900, Glyma.12G101600, Glyma.06G179900, Glyma.03G104200, Glyma.18G236400, Glyma.12G137700, Glyma.19G111800, Glyma.15G192300, Glyma.12G011500, Glyma.12G176300, Glyma.16G067100, Glyma.13G088000, Glyma.18G087100, Glyma.03G119500, Glyma.15G159500, Glyma.08G122800,
Glyma.10G062800, Glyma.08G214600, Glyma.20G059900, Glyma.01G041300, Glyma.12G176600, Glyma.09G104600, Glyma.16G158200, Glyma.03G018300, Glyma.02G029700, Glyma.17G238600, Glyma.04G107100, Glyma.02G118300, Glyma.02G151600, Glyma.20G211100, Glyma.02G191500, Glyma.05G010300, Glyma.05G139800, Glyma.06G154400, Glyma.07G272200, Glyma.04G174000, Glyma.09G021000, Glyma.06G245200, Glyma.07G115200, Glyma.11G075500, Glyma.03G109800,
Glyma.03G207200, Glyma.17G017300, Glyma.17G203200, Glyma.01G000800, Glyma.02G074400, Glyma.01G172400, Glyma.14G044100, Glyma.08G066600, Glyma.09G050500, Glyma.09G029500, Glyma.12G167900, Glyma.12G137300, Glyma.16G128400, Glyma.02G181200, Glyma.02G236800, Glyma.09G084700, Glyma.07G028400, Glyma.08G225800, Glyma.08G197700, Glyma.11G172800, Glyma.08G212500, Glyma.16G144700, Glyma.07G039500, Glyma.09G241300, Glyma.08G333000,
Glyma.06G294500, Glyma.14G107200, Glyma.08G104400, Glyma.04G117600, Glyma.U038600, Glyma.04G230400, Glyma.17G232900, Glyma.09G231100, Glyma.19G198600, Glyma.01G229600, Glyma.10G020200, Glyma.17G085700, Glyma.18G041300, Glyma.18G044700, Glyma.17G009700, Glyma.13G004300, Glyma.09G114800, Glyma.03G010200, Glyma.05G192100, Glyma.01G006500, Glyma.02G213900, Glyma.13G312200, Glyma.09G152900, Glyma.01G002300, Glyma.11G154300,
Glyma.11G169500, Glyma.11G083000, Glyma.07G005800, Glyma.08G254700, Glyma.09G200000, Glyma.16G014200, Glyma.04G131000, Glyma.05G089700, Glyma.04G212000, Glyma.11G076500, Glyma.09G075100, Glyma.02G030500, Glyma.18G283900, Glyma.05G204700, Glyma.20G081500, Glyma.17G092200, Glyma.13G190400, Glyma.14G208600, Glyma.07G121200, Glyma.16G165800, Glyma.15G102100, Glyma.15G052800, Glyma.16G056100, Glyma.14G110000, Glyma.05G041300,
Glyma.04G069200, Glyma.19G026200, Glyma.10G037200, Glyma.01G023800, Glyma.12G037100, Glyma.04G096900, Glyma.13G064600, Glyma.08G116600, Glyma.14G024300, Glyma.20G114700, Glyma.06G009200, Glyma.09G281700, Glyma.19G127100, Glyma.13G009800, Glyma.18G180200, Glyma.10G085200, Glyma.06G124400, Glyma.15G275800, Glyma.12G084200, Glyma.14G077500, Glyma.19G227100, Glyma.06G022500, Glyma.08G041300, Glyma.19G164400, Glyma.03G209900,
Glyma.05G110500, Glyma.05G043800, Glyma.04G218200, Glyma.04G191500, Glyma.09G195600, Glyma.02G022800, Glyma.17G168300, Glyma.02G166300, Glyma.08G282600, Glyma.18G217000, Glyma.16G218400, Glyma.18G300500, Glyma.04G034800, Glyma.01G129900, Glyma.19G106200, Glyma.02G147100, Glyma.07G048600, Glyma.10G264700, Glyma.06G275600, Glyma.19G054900, Glyma.05G063100, Glyma.03G020100, Glyma.11G005100, Glyma.05G149300, Glyma.17G238900,
Glyma.10G234500, Glyma.U033200, Glyma.02G041100, Glyma.18G237200, Glyma.18G174900, Glyma.03G201300, Glyma.04G178300, Glyma.11G209200, Glyma.10G190000, Glyma.01G188300, Glyma.01G235600, Glyma.15G243300, Glyma.18G281100, Glyma.17G155400, Glyma.16G158500, Glyma.04G190400, Glyma.02G089300, Glyma.14G115400, Glyma.08G175100, Glyma.05G223800, Glyma.15G147400, Glyma.10G156500, Glyma.09G228600, Glyma.14G158400, Glyma.13G334900,
Glyma.08G082800, Glyma.06G081400, Glyma.07G024000, Glyma.01G133900, Glyma.11G149900, Glyma.06G301100, Glyma.02G255500, Glyma.20G043600, Glyma.20G027000, Glyma.10G158500, Glyma.08G280400, Glyma.13G159900, Glyma.U035800, Glyma.20G201900, Glyma.08G359700, Glyma.05G034600, Glyma.18G275600, Glyma.15G171100, Glyma.20G159800, Glyma.10G121200, Glyma.11G153700, Glyma.05G046800, Glyma.08G328400, Glyma.08G022300, Glyma.10G084900,
Glyma.02G299900, Glyma.10G027000, Glyma.03G116400, Glyma.16G164700, Glyma.12G117100, Glyma.01G107200, Glyma.20G222600, Glyma.08G228800, Glyma.10G163400, Glyma.11G164600, Glyma.10G142700, Glyma.09G228800, Glyma.07G165700, Glyma.08G230200, Glyma.11G146300, Glyma.04G004500, Glyma.13G367800, Glyma.12G053400, Glyma.13G145000, Glyma.15G103700, Glyma.09G078400, Glyma.17G211000, Glyma.11G054400, Glyma.07G123700, Glyma.17G232100,
Glyma.10G226700, Glyma.17G062400, Glyma.08G075900, Glyma.13G297800, Glyma.03G052100, Glyma.15G222000, Glyma.11G194900, Glyma.03G173800, Glyma.16G001900, Glyma.17G220000, Glyma.04G165000, Glyma.12G216700, Glyma.16G181800, Glyma.12G091900, Glyma.07G071200, Glyma.10G222800, Glyma.19G213200, Glyma.05G202600, Glyma.02G224100, Glyma.05G237500, Glyma.08G315500, Glyma.19G180700, Glyma.15G171900, Glyma.14G059700, Glyma.08G313500,
Glyma.12G111200, Glyma.05G033600, Glyma.12G183000, Glyma.04G243800, Glyma.02G132000, Glyma.15G068100, Glyma.08G056900, Glyma.15G207800, Glyma.17G174400, Glyma.12G135500, Glyma.02G170500, Glyma.11G128100, Glyma.10G237000, Glyma.13G047100, Glyma.09G038800, Glyma.18G295200, Glyma.05G196400, Glyma.10G059800, Glyma.15G201200, Glyma.07G236400, Glyma.08G154000, Glyma.17G162400, Glyma.13G130000, Glyma.08G107500, Glyma.05G208800,
Glyma.13G096800, Glyma.16G083300, Glyma.19G108700, Glyma.08G337400, Glyma.07G048200, Glyma.19G135000, Glyma.13G127900, Glyma.13G166400, Glyma.02G013700, Glyma.08G325000, Glyma.02G091600, Glyma.18G258000, Glyma.08G121000, Glyma.09G049100, Glyma.20G153500, Glyma.02G148400, Glyma.19G075000, Glyma.18G026800, Glyma.08G140900, Glyma.05G090000, Glyma.10G201900, Glyma.15G043600, Glyma.01G168500, Glyma.14G032100, Glyma.07G041100,
Glyma.10G283700, Glyma.05G147500, Glyma.11G190100, Glyma.06G239400, Glyma.18G080300, Glyma.18G282300, Glyma.15G017900, Glyma.06G198100, Glyma.09G116800, Glyma.01G227800, Glyma.11G061800, Glyma.18G133800, Glyma.03G222000, Glyma.12G125500, Glyma.05G001500, Glyma.02G097600, Glyma.10G132700, Glyma.16G068500, Glyma.08G320600, Glyma.17G004600, Glyma.08G087500, Glyma.11G138700, Glyma.20G166400, Glyma.08G064000, Glyma.05G017700,
Glyma.16G149900, Glyma.18G081300, Glyma.12G082100, Glyma.08G339400, Glyma.13G082400, Glyma.16G067200, Glyma.09G125300, Glyma.08G127500, Glyma.06G076200, Glyma.02G201500, Glyma.20G223300, Glyma.16G047500, Glyma.09G107900, Glyma.19G097400, Glyma.18G148400, Glyma.13G360200, Glyma.19G245600, Glyma.19G070600, Glyma.06G173200, Glyma.13G110900, Glyma.12G218900, Glyma.10G090300, Glyma.13G103600, Glyma.08G361200, Glyma.16G011900,
Glyma.14G002300, Glyma.15G221900, Glyma.15G154900, Glyma.09G063400, Glyma.09G167900, Glyma.09G056800, Glyma.19G043900, Glyma.06G151200, Glyma.03G159800, Glyma.11G061000, Glyma.15G212600, Glyma.08G135100, Glyma.08G258900, Glyma.15G272500, Glyma.05G120100, Glyma.12G157800, Glyma.18G035600, Glyma.05G154500, Glyma.10G172500, Glyma.08G166800, Glyma.06G058600, Glyma.01G021600, Glyma.11G006100, Glyma.U023000, Glyma.11G163200

Regulon: Glyma.14G123900 targets
